# AT3G22600
Organism: Arabidopsis thaliana

Ligands in cell-cell communication lists:
1. AT1G68850: listed by PlantPhoneDB; from STRING
2. LAC12 (Laccase-12): listed by PlantPhoneDB; from STRING
3. LAC5 (Laccase-5): listed by PlantPhoneDB; from STRING
4. PELPK1 (Protein PELPK1): listed by PlantPhoneDB; from STRING
5. PELPK2 (Protein PELPK2): listed by PlantPhoneDB; from STRING
6. SBT4.12 (Subtilisin-like protease SBT4.12): listed by PlantPhoneDB; from STRING